A KEGG organism pathway
Organism: Pleurocapsa sp. PCC 7327 (Prokaryotes > Bacteria > Cyanobacteriota > Pleurocapsa)
The steps and any description are KEGG's general ones. This genome's genes are matched to them by orthology.

Reaction sequence 1:
1) Pimeloyl-[acyl-carrier protein] => 8-Amino-7-oxononanoate. Pimeloyl-[acyl-carrier protein] + L-Alanine <=> 8-Amino-7-oxononanoate + Acyl-carrier protein + CO2 (R10124, EC 2.3.1.47). Catalysed by 8-amino-7-oxononanoate synthase: Ple7327_3390, Ple7327_4588.
2) New starting compound: Pimeloyl-CoA => 8-Amino-7-oxononanoate. Pimeloyl-CoA + L-Alanine <=> 8-Amino-7-oxononanoate + CoA + CO2 (R03210, EC 2.3.1.47). Catalysed by 8-amino-7-oxononanoate synthase: Ple7327_3390, Ple7327_4588.
3) 8-Amino-7-oxononanoate => 8-Amino-7-(carboxyamino)nonanoate. 8-Amino-7-oxononanoate + Protein lysine + CO2 <=> 8-Amino-7-(carboxyamino)nonanoate + [Protein]-(S)-2-amino-6-oxohexanoate (R12935, EC 2.6.1.121). Catalysed by 8-amino-7-oxononanoate carboxylating dehydrogenase: Ple7327_3173.
4) 8-Amino-7-(carboxyamino)nonanoate => Dethiobiotin. 8-Amino-7-(carboxyamino)nonanoate + ATP <=> Dethiobiotin + ADP + Orthophosphate (R12934, EC 6.3.3.3). Catalysed by dethiobiotin synthetase: Ple7327_3139.
5) Dethiobiotin => Biotin. Dethiobiotin + Sulfur donor + 2 S-Adenosyl-L-methionine + 2 e- + 2 H+ <=> Biotin + 2 L-Methionine + 2 5'-Deoxyadenosine (R01078, EC 2.8.1.6). Catalysed by biotin synthase: Ple7327_3370.

Reaction sequence 2 (genes listed for only part of it):
1) Malonyl-[acyl-carrier protein] => Malonyl-[acp] methyl ester. Reaction R09543. No gene is listed for this step.
2) Malonyl-[acp] methyl ester => 3-Ketoglutaryl-[acp] methyl ester. Malonyl-[acp] methyl ester + Malonyl-[acyl-carrier protein] <=> 3-Ketoglutaryl-[acp] methyl ester + CO2 + Acyl-carrier protein (R10115, EC 2.3.1.179). Catalysed by 3-oxoacyl-[acyl-carrier-protein] synthase II: Ple7327_1792, Ple7327_2973.
3) 3-Ketoglutaryl-[acp] methyl ester => 3-Hydroxyglutaryl-[acp] methyl ester. 3-Ketoglutaryl-[acp] methyl ester + NADPH + H+ <=> 3-Hydroxyglutaryl-[acp] methyl ester + NADP+ (R10116, EC 1.1.1.100). Catalysed by 3-oxoacyl-[acyl-carrier protein] reductase: Ple7327_1065.
4) 3-Hydroxyglutaryl-[acp] methyl ester => Enoylglutaryl-[acp] methyl ester. 3-Hydroxyglutaryl-[acp] methyl ester <=> Enoylglutaryl-[acp] methyl ester + H2O (R10117, EC 4.2.1.59). Catalysed by 3-hydroxyacyl-[acyl-carrier-protein] dehydratase: Ple7327_1047.
5) Enoylglutaryl-[acp] methyl ester => Glutaryl-[acp] methyl ester. Enoylglutaryl-[acp] methyl ester + NADPH + H+ <=> Glutaryl-[acp] methyl ester + NADP+ (R10118, EC 1.3.1.10). Catalysed by enoyl-[acyl-carrier protein] reductase I: Ple7327_2384.
6) Glutaryl-[acp] methyl ester => 3-Ketopimeloyl-[acp] methyl ester. Glutaryl-[acp] methyl ester + Malonyl-[acyl-carrier protein] <=> 3-Ketopimeloyl-[acp] methyl ester + CO2 + Acyl-carrier protein (R10119, EC 2.3.1.179). Catalysed by 3-oxoacyl-[acyl-carrier-protein] synthase II: Ple7327_1792, Ple7327_2973.
7) 3-Ketopimeloyl-[acp] methyl ester => 3-Hydroxypimeloyl-[acp] methyl ester. 3-Ketopimeloyl-[acp] methyl ester + NADPH + H+ <=> 3-Hydroxypimeloyl-[acp] methyl ester + NADP+ (R10120, EC 1.1.1.100). Catalysed by 3-oxoacyl-[acyl-carrier protein] reductase: Ple7327_1065.
8) 3-Hydroxypimeloyl-[acp] methyl ester => Enoylpimeloyl-[acp] methyl ester. 3-Hydroxypimeloyl-[acp] methyl ester <=> Enoylpimeloyl-[acp] methyl ester + H2O (R10121, EC 4.2.1.59). Catalysed by 3-hydroxyacyl-[acyl-carrier-protein] dehydratase: Ple7327_1047.
9) Enoylpimeloyl-[acp] methyl ester => Pimeloyl-[acyl-carrier protein] methyl ester. Enoylpimeloyl-[acp] methyl ester + NADPH + H+ <=> Pimeloyl-[acyl-carrier protein] methyl ester + NADP+ (R10122, EC 1.3.1.10). Catalysed by enoyl-[acyl-carrier protein] reductase I: Ple7327_2384.
10) Pimeloyl-[acyl-carrier protein] methyl ester => Pimeloyl-[acyl-carrier protein]. Reaction R09725. No gene is listed for this step.

Further reactions:
  7,8-Diaminononanoate => Dethiobiotin. ATP + 7,8-Diaminononanoate + CO2 <=> ADP + Orthophosphate + Dethiobiotin (R03182, EC 6.3.3.3). Catalysed by dethiobiotin synthetase: Ple7327_3139.
  Biotin => Biotinyl-5'-AMP. ATP + Biotin <=> Diphosphate + Biotinyl-5'-AMP (R01074, EC 6.3.4.15). Catalysed by BirA family transcriptional regulator, biotin operon repressor / biotin---[acetyl-CoA-carboxylase] ligase: Ple7327_3343.
  Biotinyl-5'-AMP => Holo-[carboxylase]. Biotinyl-5'-AMP + Apo-[carboxylase] <=> AMP + Holo-[carboxylase] (R05145, EC 6.3.4.15). Catalysed by BirA family transcriptional regulator, biotin operon repressor / biotin---[acetyl-CoA-carboxylase] ligase: Ple7327_3343.

Name of this pathway: Biotin metabolism - Pleurocapsa sp. PCC 7327
KEGG pathway plp00780
Class: Metabolism > Metabolism of cofactors and vitamins

Modules complete in this genome:
  Biotin biosynthesis, BioU pathway, pimeloyl-ACP/CoA => biotin (M00950)
